Isopentenyl diphosphate biosynthesis via DXP pathway in Mycolicibacterium celeriflavum

Class: Isoprenoid biosynthesis. Proteins placed by automatic annotation (unreviewed entries).

Sub-pathway: isopentenyl diphosphate from 1-deoxy-D-xylulose 5-phosphate
Step 1 of 6: 1-deoxy-D-xylulose-5-phosphate reductoisomerase (EC 1.1.1.267). Genes: dxr (MCEL_14770, A0A7I7RF61)
  2-C-methyl-D-erythritol 4-phosphate + NADP(+) = 1-deoxy-D-xylulose 5-phosphate + NADPH + H(+) [RHEA:13717]
Step 3 of 6: 4-(cytidine 5'-diphospho)-2-C-methyl-D-erythritol kinase (EC 2.7.1.148). Genes: ispE (MCEL_42820, A0A1X0BRC6)
  4-CDP-2-C-methyl-D-erythritol + ATP = 4-CDP-2-C-methyl-D-erythritol 2-phosphate + ADP + H(+) [RHEA:18437]
Step 4 of 6: 2-C-methyl-D-erythritol 2,4-cyclodiphosphate synthase (EC 4.6.1.12). Genes: ispF (MCEL_37520, A0A1X0BQX1)
  4-CDP-2-C-methyl-D-erythritol 2-phosphate = 2-C-methyl-D-erythritol 2,4-cyclic diphosphate + CMP [RHEA:23864]
Step 5 of 6: (E)-4-hydroxy-3-methylbut-2-enyl-diphosphate synthase (flavodoxin) (EC 1.17.7.3). Genes: ispG (MCEL_14750, A0A7I7RFS8)
  (2E)-4-hydroxy-3-methylbut-2-enyl diphosphate + oxidized [flavodoxin] + H2O + 2 H(+) = 2-C-methyl-D-erythritol 2,4-cyclic diphosphate + reduced [flavodoxin] [RHEA:43604]
Step 6 of 6: 4-hydroxy-3-methylbut-2-enyl diphosphate reductase (EC 1.17.7.4). Genes: ispH (MCEL_44190, A0A7I7RNE7)
  isopentenyl diphosphate + 2 oxidized [2Fe-2S]-[ferredoxin] + H2O = (2E)-4-hydroxy-3-methylbut-2-enyl diphosphate + 2 reduced [2Fe-2S]-[ferredoxin] + 2 H(+) [RHEA:24488]
  dimethylallyl diphosphate + 2 oxidized [2Fe-2S]-[ferredoxin] + H2O = (2E)-4-hydroxy-3-methylbut-2-enyl diphosphate + 2 reduced [2Fe-2S]-[ferredoxin] + 2 H(+) [RHEA:24825]
